MapMan bin: Cytoskeleton organisation > microfilament network > myosin microfilament-based motor protein activities
Species: Trifolium pratense
Database: MapMan bin assignment (PLAZA 5.0)
Identifier: 20.2.4
Parent bin: Cytoskeleton organisation > microfilament network
Child terms with annotated genes: Cytoskeleton organisation > microfilament network > myosin microfilament-based motor protein activities > class XI myosin (7); Cytoskeleton organisation > microfilament network > myosin microfilament-based motor protein activities > class VIII myosin (3); Cytoskeleton organisation > microfilament network > myosin microfilament-based motor protein activities > myosin receptor (MyoB) (5); Cytoskeleton organisation > microfilament network > myosin microfilament-based motor protein activities > myosin adaptor protein (MadA) (5); Cytoskeleton organisation > microfilament network > myosin microfilament-based motor protein activities > myosin adaptor protein (MadB) (5)

Cytoskeleton organisation > microfilament network > myosin microfilament-based motor protein activities > class XI myosin (7):
- TPR.G3639
- TPR.G22851
- TPR.G30854
- TPR.G9442
- TPR.G13093
- TPR.G9045
- TPR.G3566

Cytoskeleton organisation > microfilament network > myosin microfilament-based motor protein activities > class VIII myosin (3):
- TPR.G34591
- TPR.G4106
- TPR.G32864

Cytoskeleton organisation > microfilament network > myosin microfilament-based motor protein activities > myosin receptor (MyoB) (5):
- TPR.G11839
- TPR.G16960
- TPR.G6980
- TPR.G5109
- TPR.G38367

Cytoskeleton organisation > microfilament network > myosin microfilament-based motor protein activities > myosin adaptor protein (MadA) (5):
TPR.G24317, TPR.G30735, TPR.G13818, TPR.G364, TPR.G9918

Cytoskeleton organisation > microfilament network > myosin microfilament-based motor protein activities > myosin adaptor protein (MadB) (5):
TPR.G11424, TPR.G29432, TPR.G14035, TPR.G37095, TPR.G13131
